ITGA5
Organism: Sus scrofa

Ligands in cell-cell communication lists:
- ADAM15: listed by ConnectomeDB2025; inferred from the human pair; PMID 9914169
- ADAM17 (Disintegrin and metalloproteinase domain-containing protein 17): listed by ConnectomeDB2025; inferred from the human pair; PMID 14970227
- AGGF1: listed by ConnectomeDB2025; inferred from the human pair; PMID 34551592
- ANGPT1 (Angiopoietin-1): listed by ConnectomeDB2025; inferred from the human pair; PMID 15781448
- ANGPT2 (Angiopoietin-2): listed by ConnectomeDB2025; inferred from the human pair; PMID 16424009
- ANGPTL2: listed by ConnectomeDB2025; inferred from the human pair; PMID 29074299
- ANGPTL4 (Angiopoietin-related protein 4): listed by ConnectomeDB2025; inferred from the human pair; PMID 21841165
- CCN2 (CCN family member 2): listed by ConnectomeDB2025; inferred from the human pair; PMID 18167060
- CCN3: listed by ConnectomeDB2025; inferred from the human pair; PMID 12695522
- CCN4: listed by ConnectomeDB2025; inferred from the human pair; PMID 29330021
- CD40LG (CD40 ligand): listed by ConnectomeDB2025; inferred from the human pair; PMID 22461623, 33571526
- COL18A1: listed by ConnectomeDB2025; inferred from the human pair; PMID 11158588, 12682293
- COL4A3: listed by ConnectomeDB2025; inferred from the human pair; PMID 12682293
- CXCL12: listed by ConnectomeDB2025; inferred from the human pair; PMID 29301984
- FBN1 (Fibrillin-1): listed by ConnectomeDB2025; inferred from the human pair; PMID 12807887, 20686071
- FGA (Fibrinogen alpha chain (Fragment)): listed by ConnectomeDB2025; inferred from the human pair; PMID 11011154
- FN1: listed by ConnectomeDB2025; inferred from the human pair; PMID 36812915, 9211865
- IL1B (Interleukin-1 beta): listed by ConnectomeDB2025; inferred from the human pair; PMID 29030430
- L1CAM: listed by ConnectomeDB2025; inferred from the human pair; PMID 10871287, 8557754, 9396761
- MIA: listed by ConnectomeDB2025; inferred from the human pair; PMID 16517605
- PLA2G2A: listed by ConnectomeDB2025; inferred from the human pair; PMID 25398877
- SPON2: listed by ConnectomeDB2025; inferred from the human pair; PMID 16917498, 29440144
- SPP1 (Osteopontin): listed by ConnectomeDB2025; inferred from the human pair; PMID 39721032
- TGM2: listed by ConnectomeDB2025; inferred from the human pair; PMID 10816592
- THBS4: listed by ConnectomeDB2025; inferred from the human pair; PMID 32567740
- THY1: listed by ConnectomeDB2025; inferred from the human pair; PMID 25216363
- VTN (Vitronectin): listed by ConnectomeDB2025; inferred from the human pair; PMID 11331280